A KEGG organism pathway
Organism: Myxococcus xanthus (Prokaryotes > Bacteria > Myxococcota > Myxococcus)
Derived from the reference map by orthology, which does not show that the pathway is active here.

[Reaction sequence 1]
1) L-Aspartate => 4-Phospho-L-aspartate. ATP + L-Aspartate <=> ADP + 4-Phospho-L-aspartate (R00480, EC 2.7.2.4). Catalysed by aspartate kinase: MXAN_4877, MXAN_3466; bifunctional aspartokinase / homoserine dehydrogenase 1: MXAN_0971, MXAN_2278.
2) 4-Phospho-L-aspartate => L-Aspartate 4-semialdehyde. L-Aspartate 4-semialdehyde + Orthophosphate + NADP+ <=> 4-Phospho-L-aspartate + NADPH + H+ (R02291, EC 1.2.1.11). Catalysed by aspartate-semialdehyde dehydrogenase: asd (MXAN_3050), MXAN_2560.
3) L-Aspartate 4-semialdehyde => (2S,4S)-4-Hydroxy-2,3,4,5-tetrahydrodipicolinate. L-Aspartate 4-semialdehyde + Pyruvate <=> (2S,4S)-4-Hydroxy-2,3,4,5-tetrahydrodipicolinate + H2O (R10147, EC 4.3.3.7). Catalysed by 4-hydroxy-tetrahydrodipicolinate synthase: dapA (MXAN_5928), MXAN_6731.
4) (2S,4S)-4-Hydroxy-2,3,4,5-tetrahydrodipicolinate => 2,3,4,5-Tetrahydrodipicolinate. 2,3,4,5-Tetrahydrodipicolinate + NAD+ + H2O <=> (2S,4S)-4-Hydroxy-2,3,4,5-tetrahydrodipicolinate + NADH + H+ (R04198, EC 1.17.1.8). Catalysed by 4-hydroxy-tetrahydrodipicolinate reductase: dapB (MXAN_5927). Alternatively: 2,3,4,5-Tetrahydrodipicolinate + NADP+ + H2O <=> (2S,4S)-4-Hydroxy-2,3,4,5-tetrahydrodipicolinate + NADPH + H+ (R04199, EC 1.17.1.8). Catalysed by 4-hydroxy-tetrahydrodipicolinate reductase: dapB.
5) 2,3,4,5-Tetrahydrodipicolinate => N-Succinyl-2-L-amino-6-oxoheptanedioate. Succinyl-CoA + 2,3,4,5-Tetrahydrodipicolinate + H2O <=> CoA + N-Succinyl-2-L-amino-6-oxoheptanedioate (R04365, EC 2.3.1.117). Catalysed by 2,3,4,5-tetrahydropyridine-2,6-dicarboxylate N-succinyltransferase: MXAN_6779.
6) N-Succinyl-2-L-amino-6-oxoheptanedioate <=> N-Succinyl-LL-2,6-diaminoheptanedioate. N-Succinyl-LL-2,6-diaminoheptanedioate + 2-Oxoglutarate <=> N-Succinyl-2-L-amino-6-oxoheptanedioate + L-Glutamate (R04475, EC 2.6.1.17). Catalysed by acetylornithine/N-succinyldiaminopimelate aminotransferase: argD (MXAN_3014); N-succinyldiaminopimelate aminotransferase: MXAN_3751.
7) N-Succinyl-LL-2,6-diaminoheptanedioate => LL-2,6-Diaminoheptanedioate. N-Succinyl-LL-2,6-diaminoheptanedioate + H2O <=> Succinate + LL-2,6-Diaminoheptanedioate (R02734, EC 3.5.1.18). Catalysed by succinyl-diaminopimelate desuccinylase: MXAN_6777.
8) LL-2,6-Diaminoheptanedioate <=> meso-2,6-Diaminoheptanedioate (R02735, EC 5.1.1.7). Catalysed by diaminopimelate epimerase: dapF (MXAN_5054).
9) meso-2,6-Diaminoheptanedioate => L-Lysine. meso-2,6-Diaminoheptanedioate <=> L-Lysine + CO2 (R00451, EC 4.1.1.20). Catalysed by diaminopimelate decarboxylase: lysA (MXAN_5929), MXAN_2358.

[Further reactions]
- 2-Oxoadipate <=> L-2-Aminoadipate. L-2-Aminoadipate + 2-Oxoglutarate <=> 2-Oxoadipate + L-Glutamate (R01939, EC 2.6.1.39). Catalysed by 2-aminoadipate transaminase: MXAN_0212.
- LysW-gamma-L-alpha-aminoadipyl 6-phosphate => LysW-gamma-L-alpha-aminoadipate 6-semialdehyde. LysW-gamma-L-alpha-aminoadipyl 6-phosphate + NADPH + H+ <=> LysW-gamma-L-alpha-aminoadipate 6-semialdehyde + NADP+ + Orthophosphate (R09777, EC 1.2.1.103). Catalysed by [amino group carrier protein]-6-phospho-L-2-aminoadipate/5-phospho-L-glutamate reductase: argC (MXAN_5110).
- meso-2,6-Diaminoheptanedioate => UDP-N-acetylmuramoyl-L-alanyl-gamma-D-glutamyl-meso-2,6-diaminopimelate. ATP + UDP-N-acetylmuramoyl-L-alanyl-D-glutamate + meso-2,6-Diaminoheptanedioate <=> ADP + Orthophosphate + UDP-N-acetylmuramoyl-L-alanyl-gamma-D-glutamyl-meso-2,6-diaminopimelate (R02788, EC 6.3.2.13). Catalysed by UDP-N-acetylmuramoyl-L-alanyl-D-glutamate--2,6-diaminopimelate ligase: murE (MXAN_5609).
- UDP-N-acetylmuramoyl-L-alanyl-gamma-D-glutamyl-meso-2,6-diaminopimelate => UDP-N-acetylmuramoyl-L-alanyl-D-glutamyl-6-carboxy-L-lysyl-D-alanyl-D-alanine. ATP + UDP-N-acetylmuramoyl-L-alanyl-gamma-D-glutamyl-meso-2,6-diaminopimelate + D-Alanyl-D-alanine <=> ADP + Orthophosphate + UDP-N-acetylmuramoyl-L-alanyl-D-glutamyl-6-carboxy-L-lysyl-D-alanyl-D-alanine (R04617, EC 6.3.2.10). Catalysed by UDP-N-acetylmuramoyl-tripeptide--D-alanyl-D-alanine ligase: murF (MXAN_5608).
- L-Homoserine <=> L-Aspartate 4-semialdehyde. L-Homoserine + NAD+ <=> L-Aspartate 4-semialdehyde + NADH + H+ (R01773, EC 1.1.1.3). Catalysed by bifunctional aspartokinase / homoserine dehydrogenase 1: MXAN_0971, MXAN_2278.
- L-Homoserine <=> L-Aspartate 4-semialdehyde. L-Homoserine + NADP+ <=> L-Aspartate 4-semialdehyde + NADPH + H+ (R01775, EC 1.1.1.3). Catalysed by bifunctional aspartokinase / homoserine dehydrogenase 1: MXAN_0971, MXAN_2278.

This pathway is Lysine biosynthesis - Myxococcus xanthus.
KEGG pathway mxa00300
Class: Metabolism > Amino acid metabolism

[Modules complete in this genome]
- Lysine biosynthesis, succinyl-DAP pathway, aspartate => lysine (M00016)
